Protoporphyrin-IX biosynthesis in [Emmonsia] crescens

Class: Porphyrin-containing compound metabolism. Proteins placed by automatic annotation (unreviewed entries).

Sub-pathway: 5-aminolevulinate from glycine
Step 1 of 1: 5-aminolevulinate synthase (EC 2.3.1.37). Genes: GX50_08836 (A0A2B7Z5L7)
  succinyl-CoA + glycine + H(+) = 5-aminolevulinate + CO2 + CoA [RHEA:12921]

Sub-pathway: coproporphyrinogen-III from 5-aminolevulinate
Step 1 of 4: porphobilinogen synthase (EC 4.2.1.24). Genes: GX50_06736 (A0A2B7ZAB8)
  2 5-aminolevulinate = porphobilinogen + 2 H2O + H(+) [RHEA:24064]
Step 2 of 4: hydroxymethylbilane synthase (EC 2.5.1.61). Genes: GX50_00227 (A0A2B7ZUA1)
  4 porphobilinogen + H2O = hydroxymethylbilane + 4 NH4(+) [RHEA:13185]
Step 4 of 4: uroporphyrinogen decarboxylase (EC 4.1.1.37). Genes: GX50_03712 (A0A2B7ZKY6)
  uroporphyrinogen III + 4 H(+) = coproporphyrinogen III + 4 CO2 [RHEA:19865]
  uroporphyrinogen I + 4 H(+) = coproporphyrinogen I + 4 CO2 [RHEA:31239]

Sub-pathway: protoporphyrin-IX from protoporphyrinogen-IX
Step 1 of 1: protoporphyrinogen oxidase (EC 1.3.3.4). Genes: GX50_03769 (A0A2B7ZK65)
  protoporphyrinogen IX + 3 O2 = protoporphyrin IX + 3 H2O2 [RHEA:25576]

Not placed at a step:
Other members. Genes: GX50_06352 (A0A2B7ZDJ8), GX50_04482 (A0A2B7ZH49)
